MapMan bin: Cellular respiration > glycolysis > cytosolic glycolysis > fructose-bisphosphate aldolase (FBA)
Species: Lotus japonicus
Database: MapMan bin assignment (PLAZA 5.0)
Identifier: 2.1.1.2
Parent bin: Cellular respiration > glycolysis > cytosolic glycolysis

Genes assigned to this bin (3):
- Lj5g0013092
- LjContig00081g0007279
- LjContig00155g0018436
